Protoheme biosynthesis in Emergomyces pasteurianus Ep9510

Class: Porphyrin-containing compound metabolism. Proteins placed by automatic annotation (unreviewed entries).

Sub-pathway: protoheme from protoporphyrin-IX
Step 1 of 1: protoporphyrin ferrochelatase (EC 4.98.1.1). Genes: AJ78_01244 (A0A1J9QU25)
  heme b + 2 H(+) = protoporphyrin IX + Fe(2+) [RHEA:22584]
